Organism: Mus musculus (translated from human by orthology)
Evidence: text mining, prediction, high-throughput screens or automatic expansion of pathway diagrams; not curated as such by hand

Text-mined or predicted regulation:
1. Tp53 (Cellular tumor antigen p53) regulates transcription of [this gene product] [ARACNe-GTEx, PAZAR, DoRothEA confidence D; PMID 21394211]
2. Transcription factors without a cited paper, each regulates transcription of [this gene product]: Adnp, Zbtb11 [ReMap, DoRothEA confidence D]; Cebpa, Fos, Foxa1, Gata3, Hnf4a, Stat1, Tfap2c [PAZAR, DoRothEA confidence D]; Ets1 [JASPAR, PAZAR, DoRothEA confidence C]; Gabpa [ENCODE-proximal]

Target: Med18
Identifier: Q9CZ82
Protein name: Mediator of RNA polymerase II transcription subunit 18